Pathway: Chloroalkane and chloroalkene degradation - Methylocaldum gracile subsp. desertum
KEGG pathway mgrd00625
Organism: Methylocaldum gracile subsp. desertum (Prokaryotes > Bacteria > other Gammaproteobacteria > Methylocaldum)
Derived from the reference map by orthology, which does not show that the pathway is active here.
Only part of this genome's gene assignments is listed here.
Class: Metabolism > Xenobiotics biodegradation and metabolism

Reactions
* Acetylene => Ethylene. Acetylene + Reduced ferredoxin + 2 H+ + ATP + H2O <=> Ethylene + Oxidized ferredoxin + ADP + Orthophosphate (R05496, EC 1.18.6.1). Catalysed by nitrogenase molybdenum-iron protein alpha chain: nifD (ACR2R6_10305); nitrogenase iron protein NifH: nifH (ACR2R6_10310).
